RNA biosynthesis > RNA polymerase II-dependent transcription > RNA polymerase-II phosphorylation/dephosphorylation > CTDK-I protein kinase complex > catalytic component CDKC-1/CTK1
Punica granatum, MapMan bin assignment (PLAZA 5.0)

Identifier: 15.3.2.1.1
Parent bin: RNA biosynthesis > RNA polymerase II-dependent transcription > RNA polymerase-II phosphorylation/dephosphorylation > CTDK-I protein kinase complex

Genes assigned to this bin (2):
- PGR119G0247
- PGR119G0324
